Valine, leucine and isoleucine degradation - Microcaecilia unicolor
KEGG pathway muo00280
Organism: Microcaecilia unicolor (Eukaryotes > Animals > Amphibians > Gymnophiona)
Genes are placed on KEGG's reference pathway by orthology. The organism may not use every step.
Class: Metabolism > Amino acid metabolism

## Leucine degradation, leucine => acetoacetate + acetyl-CoA (module M00036, complete in this genome)
1. L-Leucine <=> 4-Methyl-2-oxopentanoate. L-Leucine + 2-Oxoglutarate <=> 4-Methyl-2-oxopentanoate + L-Glutamate (R01090, EC 2.6.1.42). Catalysed by branched-chain amino acid aminotransferase: BCAT2 (115466537), BCAT1 (115477187).
2. 4-Methyl-2-oxopentanoate + Enzyme N6-(lipoyl)lysine => [Dihydrolipoyllysine-residue (2-methylpropanoyl)transferase] S-(3-methylbutanoyl)dihydrolipoyllysine. 4-Methyl-2-oxopentanoate + Thiamin diphosphate <=> 3-Methyl-1-hydroxybutyl-ThPP + CO2 (R07601, EC 1.2.4.4). Catalysed by 2-oxoisovalerate dehydrogenase E1 component subunit alpha: BCKDHA (115479478); 2-oxoisovalerate dehydrogenase E1 component subunit beta: BCKDHB (115467255). Then: 3-Methyl-1-hydroxybutyl-ThPP + Enzyme N6-(lipoyl)lysine <=> [Dihydrolipoyllysine-residue (2-methylpropanoyl)transferase] S-(3-methylbutanoyl)dihydrolipoyllysine + Thiamin diphosphate (R07602, EC 1.2.4.4). Catalysed by 2-oxoisovalerate dehydrogenase E1 component subunit alpha: BCKDHA; 2-oxoisovalerate dehydrogenase E1 component subunit beta: BCKDHB.
3. [Dihydrolipoyllysine-residue (2-methylpropanoyl)transferase] S-(3-methylbutanoyl)dihydrolipoyllysine => 3-Methylbutanoyl-CoA + Enzyme N6-(dihydrolipoyl)lysine. 3-Methylbutanoyl-CoA + Enzyme N6-(dihydrolipoyl)lysine <=> CoA + [Dihydrolipoyllysine-residue (2-methylpropanoyl)transferase] S-(3-methylbutanoyl)dihydrolipoyllysine (R04097, EC 2.3.1.168). Catalysed by 2-oxoisovalerate dehydrogenase E2 component (dihydrolipoyl transacylase): DBT (115472380).
4. Enzyme N6-(dihydrolipoyl)lysine => Enzyme N6-(lipoyl)lysine. Enzyme N6-(dihydrolipoyl)lysine + NAD+ <=> Enzyme N6-(lipoyl)lysine + NADH + H+ (R07618, EC 1.8.1.4). Catalysed by dihydrolipoyl dehydrogenase: DLD (115478531).
5. From the product of step 3: 3-Methylbutanoyl-CoA => 3-Methylcrotonyl-CoA. 3-Methylbutanoyl-CoA + FAD <=> 3-Methylcrotonyl-CoA + FADH2 (R04095, EC 1.3.8.4, 1.3.8.7). Catalysed by acyl-CoA dehydrogenase: 115459173, 115471651, 115471652; isovaleryl-CoA dehydrogenase: IVD (115477981).
6. 3-Methylcrotonyl-CoA => 3-Methylglutaconyl-CoA. ATP + 3-Methylcrotonyl-CoA + HCO3- <=> ADP + Orthophosphate + 3-Methylglutaconyl-CoA (R04138, EC 6.4.1.4). Catalysed by 3-methylcrotonyl-CoA carboxylase alpha subunit: MCCC1 (115478689); 3-methylcrotonyl-CoA carboxylase beta subunit: MCCC2 (115463097).
7. 3-Methylglutaconyl-CoA <=> (S)-3-Hydroxy-3-methylglutaryl-CoA. (S)-3-Hydroxy-3-methylglutaryl-CoA <=> 3-Methylglutaconyl-CoA + H2O (R02085, EC 4.2.1.18). Catalysed by methylglutaconyl-CoA hydratase: AUH (115479728).
8. (S)-3-Hydroxy-3-methylglutaryl-CoA => Acetoacetate. (S)-3-Hydroxy-3-methylglutaryl-CoA <=> Acetyl-CoA + Acetoacetate (R01360, EC 4.1.3.4). Catalysed by hydroxymethylglutaryl-CoA lyase: HMGCLL1 (115467207), HMGCL (115479762).

## Propanoyl-CoA metabolism, propanoyl-CoA => succinyl-CoA (module M00741, complete in this genome)
1. Propanoyl-CoA => (S)-Methylmalonyl-CoA. ATP + Propanoyl-CoA + HCO3- <=> ADP + Orthophosphate + (S)-Methylmalonyl-CoA (R01859, EC 6.4.1.3). Catalysed by propionyl-CoA carboxylase alpha subunit: PCCA (115469063); propionyl-CoA carboxylase beta subunit: PCCB (115478521).
2. (S)-Methylmalonyl-CoA <=> (R)-Methylmalonyl-CoA. (R)-Methylmalonyl-CoA <=> (S)-Methylmalonyl-CoA (R02765, EC 5.1.99.1). Catalysed by methylmalonyl-CoA/ethylmalonyl-CoA epimerase: MCEE (115458711).
3. (R)-Methylmalonyl-CoA <=> Succinyl-CoA (R00833, EC 5.4.99.2). Catalysed by methylmalonyl-CoA mutase: MMUT (115467076).

## Further reactions
- 3-Methyl-2-oxobutanoic acid + Thiamin diphosphate => 2-Methyl-1-hydroxypropyl-ThPP. 3-Methyl-2-oxobutanoic acid + Thiamin diphosphate <=> 2-Methyl-1-hydroxypropyl-ThPP + CO2 (R07599, EC 1.2.4.4). Catalysed by 2-oxoisovalerate dehydrogenase E1 component subunit alpha: BCKDHA; 2-oxoisovalerate dehydrogenase E1 component subunit beta: BCKDHB.
- 2-Methyl-1-hydroxypropyl-ThPP + Enzyme N6-(lipoyl)lysine <=> [Dihydrolipoyllysine-residue (2-methylpropanoyl)transferase] S-(2-methylpropanoyl)dihydrolipoyllysine + Thiamin diphosphate (R07600, EC 1.2.4.4). Catalysed by 2-oxoisovalerate dehydrogenase E1 component subunit alpha: BCKDHA; 2-oxoisovalerate dehydrogenase E1 component subunit beta: BCKDHB.
- (S)-3-Methyl-2-oxopentanoic acid + Thiamin diphosphate => 2-Methyl-1-hydroxybutyl-ThPP. (S)-3-Methyl-2-oxopentanoic acid + Thiamin diphosphate <=> 2-Methyl-1-hydroxybutyl-ThPP + CO2 (R07603, EC 1.2.4.4). Catalysed by 2-oxoisovalerate dehydrogenase E1 component subunit alpha: BCKDHA; 2-oxoisovalerate dehydrogenase E1 component subunit beta: BCKDHB.
- Enzyme N6-(lipoyl)lysine + 2-Methyl-1-hydroxybutyl-ThPP => [Dihydrolipoyllysine-residue (2-methylpropanoyl)transferase] S-(2-methylbutanoyl)dihydrolipoyllysine + Thiamin diphosphate. 2-Methyl-1-hydroxybutyl-ThPP + Enzyme N6-(lipoyl)lysine <=> [Dihydrolipoyllysine-residue (2-methylpropanoyl)transferase] S-(2-methylbutanoyl)dihydrolipoyllysine + Thiamin diphosphate (R07604, EC 1.2.4.4). Catalysed by 2-oxoisovalerate dehydrogenase E1 component subunit alpha: BCKDHA; 2-oxoisovalerate dehydrogenase E1 component subunit beta: BCKDHB.
- [Dihydrolipoyllysine-residue (2-methylpropanoyl)transferase] S-(2-methylbutanoyl)dihydrolipoyllysine => (S)-2-Methylbutanoyl-CoA + Enzyme N6-(dihydrolipoyl)lysine. (S)-2-Methylbutanoyl-CoA + Enzyme N6-(dihydrolipoyl)lysine <=> CoA + [Dihydrolipoyllysine-residue (2-methylpropanoyl)transferase] S-(2-methylbutanoyl)dihydrolipoyllysine (R03174, EC 2.3.1.168). Catalysed by 2-oxoisovalerate dehydrogenase E2 component (dihydrolipoyl transacylase): DBT.
- (S)-2-Methylbutanoyl-CoA => 2-Methylbut-2-enoyl-CoA. (S)-2-Methylbutanoyl-CoA + Acceptor <=> 2-Methylbut-2-enoyl-CoA + Reduced acceptor (R03172, EC 1.3.8.1, 1.3.8.5, 1.3.8.7). Catalysed by butyryl-CoA dehydrogenase: ACADS (115480011); acyl-CoA dehydrogenase: 115459173, 115471651, 115471652; short-chain 2-methylacyl-CoA dehydrogenase: ACADSB (115469848).
- 2-Methylbut-2-enoyl-CoA => (2S,3S)-3-Hydroxy-2-methylbutanoyl-CoA. (2S,3S)-3-Hydroxy-2-methylbutanoyl-CoA <=> 2-Methylbut-2-enoyl-CoA + H2O (R04204, EC 4.2.1.17). Catalysed by enoyl-CoA hydratase: ECHS1 (115470213); enoyl-CoA hydratase / 3-hydroxyacyl-CoA dehydrogenase / 3,2-trans-enoyl-CoA isomerase: EHHADH (115473831); enoyl-CoA hydratase / long-chain 3-hydroxyacyl-CoA dehydrogenase: 115467008.
- (2S,3S)-3-Hydroxy-2-methylbutanoyl-CoA <=> 2-Methylacetoacetyl-CoA. (2S,3S)-3-Hydroxy-2-methylbutanoyl-CoA + NAD+ <=> 2-Methylacetoacetyl-CoA + NADH + H+ (R04203, EC 1.1.1.178, 1.1.1.35). Catalysed by 3-hydroxyacyl-CoA dehydrogenase: HADH (115461171); enoyl-CoA hydratase / 3-hydroxyacyl-CoA dehydrogenase / 3,2-trans-enoyl-CoA isomerase: EHHADH; 3-hydroxyacyl-CoA dehydrogenase / 3-hydroxy-2-methylbutyryl-CoA dehydrogenase: HSD17B10 (115463597).
- 2-Methylacetoacetyl-CoA => Propanoyl-CoA + Acetyl-CoA. Propanoyl-CoA + Acetyl-CoA <=> CoA + 2-Methylacetoacetyl-CoA (R00927, EC 2.3.1.16). Catalysed by acetyl-CoA acyltransferase 2: 115462877; acetyl-CoA acyltransferase: HADHB (115467009); acetyl-CoA acyltransferase 1: ACAA1 (115466596).
- Acetyl-CoA <=> Acetoacetyl-CoA. 2 Acetyl-CoA <=> CoA + Acetoacetyl-CoA (R00238, EC 2.3.1.16, 2.3.1.9). Catalysed by acetyl-CoA C-acetyltransferase: ACAT2 (115466846), ACAT1 (115468502); acetyl-CoA acyltransferase 2: 115462877; acetyl-CoA acyltransferase: HADHB; acetyl-CoA acyltransferase 1: ACAA1.
- Acetyl-CoA + Acetoacetyl-CoA => (S)-3-Hydroxy-3-methylglutaryl-CoA. (S)-3-Hydroxy-3-methylglutaryl-CoA + CoA <=> Acetyl-CoA + H2O + Acetoacetyl-CoA (R01978, EC 2.3.3.10). Catalysed by hydroxymethylglutaryl-CoA synthase: HMGCS1 (115462968), HMGCS2 (115472411).
- [Dihydrolipoyllysine-residue (2-methylpropanoyl)transferase] S-(2-methylpropanoyl)dihydrolipoyllysine => 2-Methylpropanoyl-CoA + Enzyme N6-(dihydrolipoyl)lysine. 2-Methylpropanoyl-CoA + Enzyme N6-(dihydrolipoyl)lysine <=> CoA + [Dihydrolipoyllysine-residue (2-methylpropanoyl)transferase] S-(2-methylpropanoyl)dihydrolipoyllysine (R02662, EC 2.3.1.168). Catalysed by 2-oxoisovalerate dehydrogenase E2 component (dihydrolipoyl transacylase): DBT.
- 2-Methylpropanoyl-CoA => 2-Methylprop-2-enoyl-CoA. 2-Methylpropanoyl-CoA + Acceptor <=> 2-Methylprop-2-enoyl-CoA + Reduced acceptor (R02661, EC 1.3.8.1, 1.3.8.5, 1.3.8.7, 1.3.99.-). Catalysed by butyryl-CoA dehydrogenase: ACADS; acyl-CoA dehydrogenase: 115459173, 115471651, 115471652; short-chain 2-methylacyl-CoA dehydrogenase: ACADSB; isobutyryl-CoA dehydrogenase: ACAD8 (115482543).
- 2-Methylprop-2-enoyl-CoA => (S)-3-Hydroxyisobutyryl-CoA. 2-Methylprop-2-enoyl-CoA + H2O <=> (S)-3-Hydroxyisobutyryl-CoA (R04224, EC 4.2.1.17). Catalysed by enoyl-CoA hydratase: ECHS1; enoyl-CoA hydratase / 3-hydroxyacyl-CoA dehydrogenase / 3,2-trans-enoyl-CoA isomerase: EHHADH; enoyl-CoA hydratase / long-chain 3-hydroxyacyl-CoA dehydrogenase: 115467008.
- (S)-3-Hydroxyisobutyryl-CoA => (S)-3-Hydroxyisobutyrate. (S)-3-Hydroxyisobutyryl-CoA + H2O <=> CoA + (S)-3-Hydroxyisobutyrate (R05064, EC 3.1.2.4). Catalysed by 3-hydroxyisobutyryl-CoA hydrolase: HIBCH (115473898).
- (S)-3-Hydroxyisobutyrate <=> (S)-Methylmalonate semialdehyde. (S)-3-Hydroxyisobutyrate + NAD+ <=> (S)-Methylmalonate semialdehyde + NADH + H+ (R05066, EC 1.1.1.31). Catalysed by 3-hydroxyisobutyrate dehydrogenase: HIBADH (115469661).
- (S)-Methylmalonate semialdehyde => Methylmalonate. (S)-Methylmalonate semialdehyde + NAD+ + H2O <=> Methylmalonate + NADH + H+ (R03869, EC 1.2.1.3). Catalysed by aldehyde dehydrogenase (NAD+): ALDH16A1 (115466580), 115479552, 115479553, 115479717, ALDH3A2 (115482447); aldehyde dehydrogenase family 9 member A1: ALDH9A1 (115471969); aldehyde dehydrogenase family 7 member A1: ALDH7A1 (115463235).
- Methylmalonate => (R)-Methylmalonyl-CoA. Methylmalonate + CoA + ATP <=> (R)-Methylmalonyl-CoA + AMP + Diphosphate (R03383, EC 6.2.1.-). Catalysed by malonyl-CoA/methylmalonyl-CoA synthetase: 115459023, ACSF3 (115470954).
- (S)-Methylmalonate semialdehyde => Methylmalonate. Methylmalonate + Hydrogen peroxide <=> (S)-Methylmalonate semialdehyde + Oxygen + H2O (R03871, EC 1.2.3.1). Catalysed by aldehyde oxidase: 115474517, 115474518, 115474520.
- 3-Methylcrotonyl-CoA <=> 3-Hydroxyisovaleryl-CoA. 3-Hydroxyisovaleryl-CoA <=> 3-Methylcrotonyl-CoA + H2O (R04137, EC 4.2.1.17). Catalysed by enoyl-CoA hydratase: ECHS1; enoyl-CoA hydratase / 3-hydroxyacyl-CoA dehydrogenase / 3,2-trans-enoyl-CoA isomerase: EHHADH; enoyl-CoA hydratase / long-chain 3-hydroxyacyl-CoA dehydrogenase: 115467008.
- Acetoacetate <=> Acetoacetyl-CoA. Succinyl-CoA + Acetoacetate <=> Succinate + Acetoacetyl-CoA (R00410, EC 2.8.3.5). Catalysed by 3-oxoacid CoA-transferase: OXCT1 (115462963).
- Acetoacetate => Acetoacetyl-CoA. ATP + Acetoacetate + CoA <=> AMP + Diphosphate + Acetoacetyl-CoA (R01357, EC 6.2.1.16). Catalysed by acetoacetyl-CoA synthetase: AACS (115480580).
- L-Valine <=> 3-Methyl-2-oxobutanoic acid. L-Valine + 2-Oxoglutarate <=> 3-Methyl-2-oxobutanoic acid + L-Glutamate (R01214, EC 2.6.1.42). Catalysed by branched-chain amino acid aminotransferase: BCAT2, BCAT1.
- (R)-3-Amino-2-methylpropanoate <=> 2-Methyl-3-oxopropanoate. (R)-3-Amino-2-methylpropanoate + Pyruvate <=> 2-Methyl-3-oxopropanoate + L-Alanine (R02050, EC 2.6.1.40). Catalysed by alanine-glyoxylate transaminase / (R)-3-amino-2-methylpropionate-pyruvate transaminase: AGXT2 (115462930).
- 2-Methyl-3-oxopropanoate => Propanoyl-CoA. 2-Methyl-3-oxopropanoate + CoA + NAD+ <=> Propanoyl-CoA + CO2 + NADH + H+ (R00922, EC 1.2.1.27). Catalysed by malonate-semialdehyde dehydrogenase (acetylating) / methylmalonate-semialdehyde dehydrogenase: ALDH6A1 (115477451).
- L-Isoleucine => (S)-3-Methyl-2-oxopentanoic acid. L-Isoleucine + H2O + Oxygen <=> (S)-3-Methyl-2-oxopentanoic acid + Ammonia + Hydrogen peroxide (R02197, EC 1.4.3.2). Catalysed by L-amino-acid oxidase: IL4I1 (115465000).
- L-Isoleucine <=> (S)-3-Methyl-2-oxopentanoic acid. L-Isoleucine + 2-Oxoglutarate <=> (S)-3-Methyl-2-oxopentanoic acid + L-Glutamate (R02199, EC 2.6.1.42). Catalysed by branched-chain amino acid aminotransferase: BCAT2, BCAT1.
- L-3-Aminoisobutanoate <=> (S)-Methylmalonate semialdehyde. L-3-Aminoisobutanoate + 2-Oxoglutarate <=> (S)-Methylmalonate semialdehyde + L-Glutamate (R04188, EC 2.6.1.22). Catalysed by 4-aminobutyrate aminotransferase / (S)-3-amino-2-methylpropionate transaminase: ABAT (115476044).

## Modules complete in this genome
- Leucine degradation, leucine => acetoacetate + acetyl-CoA (M00036)
- Propanoyl-CoA metabolism, propanoyl-CoA => succinyl-CoA (M00741)
